Alistipes onderdonkii subsp. vulgaris 3BBH6
===========================================

Carbohydrate-active enzymes of this genome, by CAZy family (locus or protein name [GenBank protein]).
Taxonomy ID: 2585117
Lineage: cellular organisms; Bacteria; Pseudomonadati; FCB group; Bacteroidota/Chlorobiota group; Bacteroidota; Bacteroidia; Bacteroidales; Rikenellaceae; Alistipes; Alistipes onderdonkii
Glycoside Hydrolases (GH) in 107 proteins; GlycosylTransferases (GT) in 43 proteins; Carbohydrate Esterases (CE) in 8 proteins; Carbohydrate-Binding Modules (CBM) in 15 proteins

GH2 (7): A3BBH6_12810 [BBL01045.1]; A3BBH6_12240 [BBL00988.1]; A3BBH6_01810 (fragment) [BBK99944.1]; A3BBH6_03810 (fragment) [BBL00145.1]; A3BBH6_13720 [BBL01136.1]; A3BBH6_20420 [BBL01806.1]; A3BBH6_15020 [BBL01266.1]
GH2+CBM32 (2): A3BBH6_11410 [BBL00905.1]; A3BBH6_17910 [BBL01555.1]
GH3 (2): A3BBH6_24050 [BBL02169.1]; A3BBH6_22550 (XloA) [BBL02019.1]
GH5 (2): A3BBH6_12230 [BBL00987.1]; A3BBH6_12820 [BBL01046.1]
GH5+GH26 (1): A3BBH6_12770 [BBL01041.1]
GH13 (5): A3BBH6_03680 [BBL00132.1]; A3BBH6_09140 [BBL00678.1]; A3BBH6_03690 (SusA) [BBL00133.1]; A3BBH6_09240 [BBL00688.1]; A3BBH6_24380 [BBL02202.1]
GH13+CBM58+GH13 (1): A3BBH6_03670 (SusG) [BBL00131.1]
GH18 (9): A3BBH6_11890 [BBL00953.1]; A3BBH6_04070 [BBL00171.1]; A3BBH6_11260 [BBL00890.1]; A3BBH6_11270 [BBL00891.1]; A3BBH6_20660 [BBL01830.1]; A3BBH6_16900 [BBL01454.1]; A3BBH6_28300 [BBL02594.1]; A3BBH6_20650 [BBL01829.1]; A3BBH6_16910 [BBL01455.1]
GH20 (6): A3BBH6_01360 [BBK99899.1]; A3BBH6_11870 [BBL00951.1]; A3BBH6_11470 [BBL00911.1]; A3BBH6_28020 [BBL02566.1]; A3BBH6_22540 [BBL02018.1]; A3BBH6_17820 [BBL01546.1]
GH23 (1): A3BBH6_03530 [BBL00117.1]
GH23+CBM50 (1): A3BBH6_19180 [BBL01682.1]
GH24 (1): A3BBH6_25920 [BBL02356.1]
GH26 (3): A3BBH6_12940 [BBL01058.1]; A3BBH6_12880 [BBL01052.1]; A3BBH6_12950 [BBL01059.1]
GH28 (1): A3BBH6_22530 [BBL02017.1]
GH29 (1): A3BBH6_08230 [BBL00587.1]
GH30 (1): A3BBH6_12920 [BBL01056.1]
GH31 (1): A3BBH6_12310 [BBL00995.1]
GH36 (1): A3BBH6_11460 [BBL00910.1]
GH38 (3): A3BBH6_07870 [BBL00551.1]; A3BBH6_11290 [BBL00893.1]; A3BBH6_18870 [BBL01651.1]
GH43 (3): A3BBH6_11490 [BBL00913.1]; A3BBH6_03570 [BBL00121.1]; A3BBH6_17790 [BBL01543.1]
GH43+CBM91 (1): A3BBH6_02820 [BBL00046.1]
GH51 (2): A3BBH6_23210 [BBL02085.1]; A3BBH6_23220 [BBL02086.1]
GH57 (1): A3BBH6_15220 [BBL01286.1]
GH63 (1): A3BBH6_01390 [BBK99902.1]
GH73+CBM50 (1): A3BBH6_18660 [BBL01630.1]
GH76 (3): A3BBH6_02050 [BBK99968.1]; A3BBH6_07300 [BBL00494.1]; A3BBH6_19890 [BBL01753.1]
GH78 (3): A3BBH6_11530 [BBL00917.1]; A3BBH6_11510 [BBL00915.1]; A3BBH6_17900 [BBL01554.1]
GH92 (12): A3BBH6_04020 [BBL00166.1]; A3BBH6_11310 [BBL00895.1]; A3BBH6_11320 [BBL00896.1]; A3BBH6_11300 [BBL00894.1]; A3BBH6_04030 [BBL00167.1]; A3BBH6_04010 [BBL00165.1]; A3BBH6_01420 [BBK99905.1]; A3BBH6_17020 (fragment) [BBL01466.1]; A3BBH6_23530 [BBL02117.1]; A3BBH6_17000 [BBL01464.1]; A3BBH6_19100 [BBL01674.1]; A3BBH6_23500 [BBL02114.1]
GH92+GH125 (1): A3BBH6_17010 [BBL01465.1]
GH97 (5): A3BBH6_03700 [BBL00134.1]; A3BBH6_01440 [BBK99907.1]; A3BBH6_19920 [BBL01756.1]; A3BBH6_21570 [BBL01921.1]; A3BBH6_17030 [BBL01467.1]
GH106 (4): A3BBH6_11520 [BBL00916.1]; A3BBH6_19900 [BBL01754.1]; A3BBH6_20200 [BBL01784.1]; A3BBH6_22010 [BBL01965.1]
GH109 (1): A3BBH6_14430 [BBL01207.1]
GH110 (1): A3BBH6_21580 (GlaB) [BBL01922.1]
GH115 (1): A3BBH6_11480 [BBL00912.1]
GH125 (1): A3BBH6_19910 [BBL01755.1]
GH127 (1): A3BBH6_02840 [BBL00048.1]
GH130 (4): A3BBH6_12780 [BBL01042.1]; A3BBH6_04040 [BBL00168.1]; A3BBH6_11450 [BBL00909.1]; A3BBH6_16990 [BBL01463.1]
GH133 (1): A3BBH6_15240 [BBL01288.1]
GH140 (1): A3BBH6_12170 [BBL00981.1]
GH147 (1): A3BBH6_12290 [BBL00993.1]
GH164 (1): A3BBH6_12250 [BBL00989.1]
GH171 (1): A3BBH6_20360 [BBL01800.1]
GH173 (1): A3BBH6_12760 [BBL01040.1]
GT2 (16): A3BBH6_02680 [BBL00032.1]; A3BBH6_08070 [BBL00571.1]; A3BBH6_08090 [BBL00573.1]; A3BBH6_08100 [BBL00574.1]; A3BBH6_11770 [BBL00941.1]; A3BBH6_04990 (fragment) [BBL00263.1]; A3BBH6_02690 [BBL00033.1]; A3BBH6_04520 [BBL00216.1]; A3BBH6_00880 [BBK99851.1]; A3BBH6_01310 [BBK99894.1]; A3BBH6_12110 [BBL00975.1]; A3BBH6_16460 [BBL01410.1]; A3BBH6_14570 [BBL01221.1]; A3BBH6_14520 [BBL01216.1]; A3BBH6_14560 [BBL01220.1]; A3BBH6_14020 [BBL01166.1]
GT3+GT35 (1): A3BBH6_15250 [BBL01289.1]
GT4 (10): A3BBH6_00740 [BBK99837.1]; A3BBH6_26710 (Rfag_2) [BBL02435.1]; A3BBH6_13960 (Rfag_1) [BBL01160.1]; A3BBH6_14050 [BBL01169.1]; A3BBH6_14550 [BBL01219.1]; A3BBH6_15230 [BBL01287.1]; A3BBH6_26620 [BBL02426.1]; A3BBH6_26640 [BBL02428.1]; A3BBH6_25220 [BBL02286.1]; A3BBH6_26660 [BBL02430.1]
GT5 (1): A3BBH6_10110 (fragment) [BBL00775.1]
GT9 (1): A3BBH6_18680 [BBL01632.1]
GT14 (2): A3BBH6_09800 (fragment) [BBL00744.1]; A3BBH6_03380 [BBL00102.1]
GT19 (1): A3BBH6_10440 (LpxB) [BBL00808.1]
GT28 (1): A3BBH6_10230 (MurG) [BBL00787.1]
GT30 (1): A3BBH6_21780 [BBL01942.1]
GT51 (2): A3BBH6_07880 [BBL00552.1]; A3BBH6_18310 [BBL01595.1]
GT80 (1): A3BBH6_13410 [BBL01105.1]
GT119 (2): A3BBH6_07410 [BBL00505.1]; A3BBH6_13320 [BBL01096.1]
GTnc (3): A3BBH6_14040 [BBL01168.1]; A3BBH6_14490 [BBL01213.1]; A3BBH6_14150 [BBL01179.1]
CE2 (1): A3BBH6_15720 [BBL01336.1]
CE4 (2): A3BBH6_12080 [BBL00972.1]; A3BBH6_09950 [BBL00759.1]
CE11 (1): A3BBH6_23110 [BBL02075.1]
CE20 (4): A3BBH6_04380 [BBL00202.1]; A3BBH6_11380 [BBL00902.1]; A3BBH6_11400 [BBL00904.1]; A3BBH6_21590 [BBL01923.1]
CBM20+GH77 (1): A3BBH6_03600 [BBL00124.1]
CBM48+GH13 (1): A3BBH6_23750 [BBL02139.1]
CBM50 (1): A3BBH6_29010 [BBL02665.1]
CBM50+CBM50+CBM50 (1): A3BBH6_27630 [BBL02527.1]
CBM51+GH27 (1): A3BBH6_28710 [BBL02635.1]
CBM62 (1): A3BBH6_07810 [BBL00545.1]
CBM67+GH78 (1): A3BBH6_07000 [BBL00464.1]
CBMnc (2): A3BBH6_21530 [BBL01917.1]; A3BBH6_21540 [BBL01918.1]